Organism: Ancylostoma caninum. Proteins placed by automatic annotation (unreviewed entries).

Member: hexokinase (EC 2.7.1.1); glucokinase (EC 2.7.1.2). Genes: ANCCAN_05075 (A0A368GWR4)
  D-glucose + ATP = D-glucose 6-phosphate + ADP + H(+) [RHEA:17825]
  a D-hexose + ATP = a D-hexose 6-phosphate + ADP + H(+) [RHEA:22740]
Member: hexokinase (EC 2.7.1.1); glucokinase (EC 2.7.1.2). Genes: ANCCAN_28225 (A0A368F791), ANCCAN_14828 (A0A368G470), ANCCAN_14823 (A0A368G477), ANCCAN_14831 (A0A368G485), ANCCAN_15265 (A0A368G702), ANCCAN_14827 (A0A368G8B8), ANCCAN_08812 (A0A368GNH7), ANCCAN_08115 (A0A368GQD8), ANCCAN_08116 (A0A368GRA4)
  D-glucose + ATP = D-glucose 6-phosphate + ADP + H(+) [RHEA:17825]
  a D-hexose + ATP = a D-hexose 6-phosphate + ADP + H(+) [RHEA:22740]
  D-fructose + ATP = D-fructose 6-phosphate + ADP + H(+) [RHEA:16125]
Member: hexokinase (EC 2.7.1.1); glucokinase (EC 2.7.1.2). Genes: ANCCAN_08117 (A0A368GRZ0)
  D-glucose + ATP = D-glucose 6-phosphate + ADP + H(+) [RHEA:17825]
  a D-hexose + ATP = a D-hexose 6-phosphate + ADP + H(+) [RHEA:22740]
  D-fructose + ATP = D-fructose 6-phosphate + ADP + H(+) [RHEA:16125]
  D-mannose + ATP = D-mannose 6-phosphate + ADP + H(+) [RHEA:11028]

Pathway: hexose metabolism (carbohydrate metabolism) in Ancylostoma caninum.
